Amino sugar and nucleotide sugar metabolism - Monoglobus pectinilyticus
KEGG pathway mpec00520
Organism: Monoglobus pectinilyticus (Prokaryotes > Bacteria > Clostridia > Monoglobus)
Derived from the reference map by orthology, which does not show that the pathway is active here.
Only part of this genome's gene assignments is listed here.
Class: Metabolism > Glycan biosynthesis and metabolism

UDP-MurNAc biosynthesis, Fru-6P => UDP-MurNAc (module M00995, complete in this genome):
Step 1: D-Fructose 6-phosphate => D-Glucosamine 6-phosphate. L-Glutamine + D-Fructose 6-phosphate <=> L-Glutamate + D-Glucosamine 6-phosphate (R00768, EC 2.6.1.16). Catalysed by glutamine---fructose-6-phosphate transaminase (isomerizing): B9O19_00593.
Step 2: D-Glucosamine 6-phosphate <=> alpha-D-Glucosamine 1-phosphate. alpha-D-Glucosamine 1-phosphate <=> D-Glucosamine 6-phosphate (R02060, EC 5.4.2.10). Catalysed by phosphoglucosamine mutase: B9O19_00273.
Step 3: alpha-D-Glucosamine 1-phosphate => N-Acetyl-alpha-D-glucosamine 1-phosphate. Acetyl-CoA + alpha-D-Glucosamine 1-phosphate <=> CoA + N-Acetyl-alpha-D-glucosamine 1-phosphate (R05332, EC 2.3.1.157). Catalysed by bifunctional UDP-N-acetylglucosamine pyrophosphorylase / glucosamine-1-phosphate N-acetyltransferase: B9O19_00928.
Step 4: N-Acetyl-alpha-D-glucosamine 1-phosphate => UDP-N-acetyl-alpha-D-glucosamine. UTP + N-Acetyl-alpha-D-glucosamine 1-phosphate <=> Diphosphate + UDP-N-acetyl-alpha-D-glucosamine (R00416, EC 2.7.7.23). Catalysed by bifunctional UDP-N-acetylglucosamine pyrophosphorylase / glucosamine-1-phosphate N-acetyltransferase: B9O19_00928.
Step 5: UDP-N-acetyl-alpha-D-glucosamine => UDP-N-acetyl-3-(1-carboxyvinyl)-D-glucosamine. Phosphoenolpyruvate + UDP-N-acetyl-alpha-D-glucosamine <=> UDP-N-acetyl-3-(1-carboxyvinyl)-D-glucosamine + Orthophosphate (R00660, EC 2.5.1.7). Catalysed by UDP-N-acetylglucosamine 1-carboxyvinyltransferase: B9O19_01360, B9O19_01547, B9O19_01885.
Step 6: UDP-N-acetyl-3-(1-carboxyvinyl)-D-glucosamine => UDP-N-acetylmuramate. UDP-N-acetylmuramate + NAD+ <=> UDP-N-acetyl-3-(1-carboxyvinyl)-D-glucosamine + NADH + H+ (R03191, EC 1.3.1.98). Catalysed by UDP-N-acetylmuramate dehydrogenase: B9O19_00662. Alternatively: UDP-N-acetylmuramate + NADP+ <=> UDP-N-acetyl-3-(1-carboxyvinyl)-D-glucosamine + NADPH + H+ (R03192, EC 1.3.1.98). Catalysed by UDP-N-acetylmuramate dehydrogenase: B9O19_00662.

UDP-Glc biosynthesis, Glc => UDP-Glc (module M00549, complete in this genome):
Step 1: alpha-D-Glucose => alpha-D-Glucose 6-phosphate. ATP + alpha-D-Glucose <=> ADP + alpha-D-Glucose 6-phosphate (R01786, EC 2.7.1.2). Catalysed by glucokinase: B9O19_01296.
Step 2: alpha-D-Glucose 6-phosphate <=> D-Glucose 1-phosphate. D-Glucose 1-phosphate <=> alpha-D-Glucose 6-phosphate (R00959, EC 5.4.2.2). Catalysed by phosphoglucomutase: B9O19_01556.
Step 3: D-Glucose 1-phosphate <=> UDP-glucose. UTP + D-Glucose 1-phosphate <=> Diphosphate + UDP-glucose (R00289, EC 2.7.7.9). Catalysed by UTP--glucose-1-phosphate uridylyltransferase: B9O19_01252.

Further reactions:
- UDP-glucose => UDP-glucuronate. UDP-glucose + H2O + 2 NAD+ <=> UDP-glucuronate + 2 NADH + 2 H+ (R00286, EC 1.1.1.22). Catalysed by UDPglucose 6-dehydrogenase: B9O19_01633.
- UDP-glucose <=> UDP-alpha-D-galactose (R00291, EC 5.1.3.2). Catalysed by UDP-glucose 4-epimerase: B9O19_00300.
- UDP-N-acetyl-alpha-D-glucosamine <=> UDP-N-acetyl-D-mannosamine (R00420, EC 5.1.3.14). Catalysed by UDP-N-acetylglucosamine 2-epimerase (non-hydrolysing): B9O19_00400.
- Chitobiose => N-Acetyl-D-glucosamine. Chitobiose + H2O <=> 2 N-Acetyl-D-glucosamine (R00022, EC 3.2.1.52). Catalysed by beta-N-acetylhexosaminidase: B9O19_02023.
- alpha-D-Glucose 6-phosphate <=> beta-D-Fructose 6-phosphate (R02740, EC 5.3.1.9). Catalysed by glucose-6-phosphate isomerase: B9O19_00362.
- alpha-D-Glucose 6-phosphate <=> D-Fructose 6-phosphate (R13199, EC 5.3.1.9). Catalysed by glucose-6-phosphate isomerase: B9O19_00362.
- D-Glucose 1-phosphate <=> ADP-glucose. ATP + D-Glucose 1-phosphate <=> Diphosphate + ADP-glucose (R00948, EC 2.7.7.27). Catalysed by glucose-1-phosphate adenylyltransferase: B9O19_01044, B9O19_01045.
- 1,4-beta-D-Xylan => D-Xylose. D-Xylose + 1,4-beta-D-Xylan <=> 1,4-beta-D-Xylan + H2O (R01433, EC 3.2.1.37). Catalysed by xylan 1,4-beta-xylosidase: B9O19_00804, B9O19_01304.

Modules complete in this genome:
- UDP-Glc biosynthesis, Glc => UDP-Glc (M00549)
- UDP-GlcNAc biosynthesis, prokaryotes, Fru-6P => UDP-GlcNAc (M00909)
- UDP-MurNAc biosynthesis, Fru-6P => UDP-MurNAc (M00995)
